# Tmem54
Organism: Rattus norvegicus (translated from human by orthology)
Identifier: Q494T4
Protein name: Transmembrane protein 54

Regulation collected from pathway and interaction resources:
1. Signalling regulators without a cited paper, each acts on Tmem54: A6J4J4 [SPIKE]